KDO(2)-lipid A biosynthesis in Rhodopila globiformis

Class: Glycolipid biosynthesis. Proteins placed by automatic annotation (unreviewed entries).

Other members. Genes: acpP (CCS01_25515, A0A2S6N0A2)
